Organism: Homo sapiens
Evidence: text mining, prediction, high-throughput screens or automatic expansion of pathway diagrams; not curated as such by hand

Text-mined or predicted regulation:
Transcription factors without a cited paper, each regulates transcription of [this gene product]: CTCF, GATA2 [PAZAR, DoRothEA confidence D]; LYL1 [ReMap, DoRothEA confidence D]; SPI1 [ARACNe-GTEx, PAZAR, DoRothEA confidence D]

Target: LYVE1
Identifier: Q9Y5Y7
Protein name: Lymphatic vessel endothelial hyaluronic acid receptor 1